One subsystem of EMBL GEMs Nocardia donostiensis W9944, a genome-scale metabolic model of Nocardia donostiensis W9944: 105 reactions and 43 genes.
The model file names no subsystems; reactions are grouped by the subsystem or pathway that their identifiers have in BiGG, VMH, KEGG or MetaCyc, so a group may be only a fragment of its pathway.

- Acetoacetyl-ACP + H+ + NADPH ⇌ (3R)-3-Hydroxyacyl-[acyl-carrier protein] + NADP+ in the cytosol. 3-oxoacyl-[acyl-carrier-protein] reductase (n-C4:0) (EC 1.1.1.100), encoded by WP_077116573.1 or WP_077120086.1 or WP_077120280.1 or WP_081514503.1 or WP_081514862.1.
- (3R)-3-Hydroxyacyl-[acyl-carrier protein] → But-2-enoyl-[acyl-carrier protein] + H2O in the cytosol. 3-hydroxyacyl-[acyl-carrier-protein] dehydratase (n-C4:0) (EC 4.2.1.58), no gene assigned.
- But-2-enoyl-[acyl-carrier protein] + H+ + NADH → Butyryl-ACP (n-C4:0ACP) + NAD+ in the cytosol. Enoyl-[acyl-carrier-protein] reductase (NADH) (n-C4:0) (EC 2.3.1.-), encoded by WP_077115995.1.
- Butyryl-ACP (n-C4:0ACP) + H+ + Malonyl-[acyl-carrier protein] → 3-Oxohexanoyl-[acyl-carrier protein] + Acyl carrier protein + CO2 in the cytosol. 3-oxoacyl-[acyl-carrier-protein] synthase (n-C6:0) (EC 2.3.1.86), encoded by WP_081512209.1.
- 3-Oxohexanoyl-[acyl-carrier protein] + H+ + NADPH ⇌ (R)-3-Hydroxyhexanoyl-[acyl-carrier protein] + NADP+ in the cytosol. 3-oxoacyl-[acyl-carrier-protein] reductase (n-C6:0) (EC 2.3.1.86), encoded by WP_077116573.1 or WP_077120086.1 or WP_077120280.1 or WP_081514503.1 or WP_081514862.1.
- (R)-3-Hydroxyhexanoyl-[acyl-carrier protein] → H2O + Trans-Hex-2-enoyl-[acyl-carrier protein] in the cytosol. 3-hydroxyacyl-[acyl-carrier-protein] dehydratase (n-C6:0) (EC 4.2.1.59), no gene assigned.
- H+ + NADH + Trans-Hex-2-enoyl-[acyl-carrier protein] → Hexanoyl-ACP (n-C6:0ACP) + NAD+ in the cytosol. Enoyl-[acyl-carrier-protein] reductase (NADH) (n-C6:0) (EC 2.3.1.-), encoded by WP_077115995.1.
- H+ + Hexanoyl-ACP (n-C6:0ACP) + Malonyl-[acyl-carrier protein] → 3-Oxooctanoyl-[acyl-carrier protein] + Acyl carrier protein + CO2 in the cytosol. 3-oxoacyl-[acyl-carrier-protein] synthase (n-C8:0) (EC 2.3.1.86), encoded by WP_081512209.1.
- 3-Oxooctanoyl-[acyl-carrier protein] + H+ + NADPH ⇌ (R)-3-Hydroxyoctanoyl-[acyl-carrier protein] + NADP+ in the cytosol. 3-oxoacyl-[acyl-carrier-protein] reductase (n-C8:0) (EC 2.3.1.86), encoded by WP_077116573.1 or WP_077120086.1 or WP_077120280.1 or WP_081514503.1 or WP_081514862.1.
- (R)-3-Hydroxyoctanoyl-[acyl-carrier protein] → H2O + Trans-Oct-2-enoyl-[acyl-carrier protein] in the cytosol. 3-hydroxyacyl-[acyl-carrier-protein] dehydratase (n-C8:0) (EC 4.2.1.59), no gene assigned.
- H+ + NADH + Trans-Oct-2-enoyl-[acyl-carrier protein] → NAD+ + Octanoyl-ACP (n-C8:0ACP) in the cytosol. Enoyl-[acyl-carrier-protein] reductase (NADH) (n-C8:0) (EC 2.3.1.-), encoded by WP_077115995.1.
- H+ + Malonyl-[acyl-carrier protein] + Octanoyl-ACP (n-C8:0ACP) → 3-Oxodecanoyl-[acyl-carrier protein] + Acyl carrier protein + CO2 in the cytosol. 3-oxoacyl-[acyl-carrier-protein] synthase (n-C10:0) (EC 2.3.1.86), encoded by WP_081512209.1.
- 3-Oxodecanoyl-[acyl-carrier protein] + H+ + NADPH ⇌ (R)-3-Hydroxydecanoyl-[acyl-carrier protein] + NADP+ in the cytosol. 3-oxoacyl-[acyl-carrier-protein] reductase (n-C10:0) (EC 2.3.1.86), encoded by WP_077116573.1 or WP_077120086.1 or WP_077120280.1 or WP_081514503.1 or WP_081514862.1.
- (R)-3-Hydroxydecanoyl-[acyl-carrier protein] → H2O + Trans-Dec-2-enoyl-[acyl-carrier protein] in the cytosol. 3-hydroxyacyl-[acyl-carrier-protein] dehydratase (n-C10:0) (EC 4.2.1.59), no gene assigned.
- H+ + NADH + Trans-Dec-2-enoyl-[acyl-carrier protein] → Decanoyl-ACP (n-C10:0ACP) + NAD+ in the cytosol. Enoyl-[acyl-carrier-protein] reductase (NADH) (n-C10:0) (EC 2.3.1.-), encoded by WP_077115995.1.
- Decanoyl-ACP (n-C10:0ACP) + H+ + Malonyl-[acyl-carrier protein] → 3-Oxododecanoyl-[acyl-carrier protein] + Acyl carrier protein + CO2 in the cytosol. 3-oxoacyl-[acyl-carrier-protein] synthase (n-C12:0) (EC 2.3.1.86), encoded by WP_081512209.1.
- 3-Oxododecanoyl-[acyl-carrier protein] + H+ + NADPH ⇌ (R)-3-Hydroxydodecanoyl-[acyl-carrier protein] + NADP+ in the cytosol. 3-oxoacyl-[acyl-carrier-protein] reductase (n-C12:0) (EC 2.3.1.86), encoded by WP_077116573.1 or WP_077120086.1 or WP_077120280.1 or WP_081514503.1 or WP_081514862.1.
- (R)-3-Hydroxydodecanoyl-[acyl-carrier protein] → H2O + Trans-Dodec-2-enoyl-[acyl-carrier protein] in the cytosol. 3-hydroxyacyl-[acyl-carrier-protein] dehydratase (n-C12:0) (EC 4.2.1.59), no gene assigned.
- H+ + NADH + Trans-Dodec-2-enoyl-[acyl-carrier protein] → Dodecanoyl-ACP (n-C12:0ACP) + NAD+ in the cytosol. Enoyl-[acyl-carrier-protein] reductase (NADH) (n-C12:0) (EC 2.3.1.-), encoded by WP_077115995.1.
- Dodecanoyl-ACP (n-C12:0ACP) + H+ + Malonyl-[acyl-carrier protein] → 3-Oxotetradecanoyl-[acyl-carrier protein] + Acyl carrier protein + CO2 in the cytosol. 3-oxoacyl-[acyl-carrier-protein] synthase (n-C14:0) (EC 2.3.1.86), encoded by WP_081512209.1.
- 3-Oxotetradecanoyl-[acyl-carrier protein] + H+ + NADPH ⇌ (R)-3-Hydroxytetradecanoyl-[acyl-carrier protein] + NADP+ in the cytosol. 3-oxoacyl-[acyl-carrier-protein] reductase (n-C14:0) (EC 2.3.1.86), encoded by WP_077116573.1 or WP_077120086.1 or WP_077120280.1 or WP_081514503.1 or WP_081514862.1.
- (R)-3-Hydroxytetradecanoyl-[acyl-carrier protein] → H2O + Trans-Tetradec-2-enoyl-[acyl-carrier protein] in the cytosol. 3-hydroxyacyl-[acyl-carrier-protein] dehydratase (n-C14:0) (EC 4.2.1.59), no gene assigned.
- H+ + NADH + Trans-Tetradec-2-enoyl-[acyl-carrier protein] → Myristoyl-ACP (n-C14:0ACP) + NAD+ in the cytosol. Enoyl-[acyl-carrier-protein] reductase (NADH) (n-C14:0) (EC 2.3.1.-), encoded by WP_077115995.1.
- H+ + Malonyl-[acyl-carrier protein] + Myristoyl-ACP (n-C14:0ACP) → 3-Oxohexadecanoyl-[acyl-carrier protein] + Acyl carrier protein + CO2 in the cytosol. 3-oxoacyl-[acyl-carrier-protein] synthase (n-C16:0) (EC 2.3.1.86), encoded by WP_081512209.1.
- 3-Oxohexadecanoyl-[acyl-carrier protein] + H+ + NADPH ⇌ R-3-hydroxypalmitoyl-[acyl-carrier protein] + NADP+ in the cytosol. 3-oxoacyl-[acyl-carrier-protein] reductase (n-C16:0) (EC 2.3.1.86), encoded by WP_077116573.1 or WP_077120086.1 or WP_077120280.1 or WP_081514503.1 or WP_081514862.1.
- R-3-hydroxypalmitoyl-[acyl-carrier protein] → H2O + Trans-Hexadec-2-enoyl-[acyl-carrier protein] in the cytosol. 3-hydroxyacyl-[acyl-carrier-protein] dehydratase (n-C16:0) (EC 4.2.1.59), no gene assigned.
- H+ + NADH + Trans-Hexadec-2-enoyl-[acyl-carrier protein] → NAD+ + Palmitoyl-ACP (n-C16:0ACP) in the cytosol. Enoyl-[acyl-carrier-protein] reductase (NADH) (n-C16:0) (EC 1.3.1.9), encoded by WP_077115995.1.
- H+ + Malonyl-[acyl-carrier protein] + Palmitoyl-ACP (n-C16:0ACP) → 3-Oxooctadecanoyl-[acyl-carrier protein] + Acyl carrier protein + CO2 in the cytosol. 3-oxoacyl-[acyl-carrier-protein] synthase (n-C18:0) (EC 2.3.1.41), encoded by WP_081512209.1.
- 3-Oxooctadecanoyl-[acyl-carrier protein] + H+ + NADPH ⇌ (R)-3-Hydroxyoctadecanoyl-[acyl-carrier protein] + NADP+ in the cytosol. 3-oxoacyl-[acyl-carrier-protein] reductase (n-C18:0) (EC 1.1.1.100), encoded by WP_077116573.1 or WP_077120086.1 or WP_077120280.1 or WP_081514503.1 or WP_081514862.1.
- (R)-3-Hydroxyoctadecanoyl-[acyl-carrier protein] → H2O + Trans-octadec-2-enoyl-[acyl-carrier protein] in the cytosol. 3-hydroxyacyl-[acyl-carrier-protein] dehydratase (n-C18:0) (EC 4.2.1.61), no gene assigned.
- H+ + NADH + Trans-octadec-2-enoyl-[acyl-carrier protein] → NAD+ + Octadecanoyl-ACP (n-C18:0ACP) in the cytosol. Enoyl-[acyl-carrier-protein] reductase (NADH) (n-C18:0) (EC 1.3.1.9), encoded by WP_077115995.1.
- Acyl carrier protein + ATP + Tetradecanoate (n-C14:0) → AMP + Myristoyl-ACP (n-C14:0ACP) + Diphosphate in the cytosol. Acyl-[acyl-carrier-protein] synthetase (n-C14:0) (EC 6.2.1.20), encoded by WP_077114779.1 or WP_081511492.1.
- Acyl carrier protein + ATP + Tetradecenoate (n-C14:1) → AMP + Diphosphate + Cis-tetradec-7-enoyl-[acyl-carrier protein] (n-C14:1) in the cytosol. Acyl-[acyl-carrier-protein] synthetase  (n-C14:1) (EC 6.2.1.20), encoded by WP_077114779.1 or WP_081511492.1.
- H+ + Malonyl-[acyl-carrier protein] + Cis-tetradec-7-enoyl-[acyl-carrier protein] (n-C14:1) → 3-oxo-cis-palm-9-eoyl-[acyl-carrier protein] + Acyl carrier protein + CO2 in the cytosol. 3-oxoacyl-[acyl-carrier-protein] synthase (n-C16:1) (EC 2.3.1.41), encoded by WP_081512209.1.
- 3-oxo-cis-palm-9-eoyl-[acyl-carrier protein] + H+ + NADPH → (R)-3-hydroxy-cis-palm-9-eoyl-[acyl-carrier protein] + NADP+ in the cytosol. 3-oxoacyl-[acyl-carrier-protein] reductase (n-C16:1) (EC 1.1.1.100), encoded by WP_077116573.1 or WP_077120086.1 or WP_077120280.1 or WP_081514503.1 or WP_081514862.1.
- (R)-3-hydroxy-cis-palm-9-eoyl-[acyl-carrier protein] → H2O + Trans-3-cis-9-palmitoleoyl-[acyl-carrier protein] in the cytosol. 3-hydroxyacyl-[acyl-carrier-protein] dehydratase (n-C16:1) (EC 4.2.1.61), no gene assigned.
- H+ + NADH + Trans-3-cis-9-palmitoleoyl-[acyl-carrier protein] → Cis-hexadec-9-enoyl-[acyl-carrier protein] (n-C16:1) + NAD+ in the cytosol. Enoyl-[acyl-carrier-protein] reductase (NADH) (n-C16:1) (EC 1.3.1.9), encoded by WP_077115995.1.
- H+ + Cis-hexadec-9-enoyl-[acyl-carrier protein] (n-C16:1) + Malonyl-[acyl-carrier protein] → 3-oxo-cis-vacc-11-enoyl-[acyl-carrier protein] + Acyl carrier protein + CO2 in the cytosol. 3-oxoacyl-[acyl-carrier-protein] synthase (n-C18:1) (EC 2.3.1.179), encoded by WP_081512209.1.
- 3-oxo-cis-vacc-11-enoyl-[acyl-carrier protein] + H+ + NADPH → (R)-3-hydroxy-cis-vacc-11-enoyl-[acyl-carrier protein] + NADP+ in the cytosol. 3-oxoacyl-[acyl-carrier-protein] reductase (n-C18:1) (EC 1.1.1.100), encoded by WP_077116573.1 or WP_077120086.1 or WP_077120280.1 or WP_081514503.1 or WP_081514862.1.
- (R)-3-hydroxy-cis-vacc-11-enoyl-[acyl-carrier protein] → H2O + Trans-3-cis-11-vacceoyl-[acyl-carrier protein] in the cytosol. 3-hydroxyacyl-[acyl-carrier-protein] dehydratase (n-C18:1) (EC 4.2.1.61), no gene assigned.
- H+ + NADH + Trans-3-cis-11-vacceoyl-[acyl-carrier protein] → NAD+ + Cis-octadec-11-enoyl-[acyl-carrier protein] (n-C18:1) in the cytosol. Enoyl-[acyl-carrier-protein] reductase (NADH) (n-C18:1) (EC 1.3.1.9), encoded by WP_077115995.1.
- Acyl carrier protein + ATP + Hexadecanoate (n-C16:0) → AMP + Palmitoyl-ACP (n-C16:0ACP) + Diphosphate in the cytosol. Acyl-[acyl-carrier-protein] synthetase  (n-C16:0) (EC 6.2.1.20), encoded by WP_077114779.1 or WP_081511492.1.
- Acyl carrier protein + ATP + Hexadecenoate (n-C16:1) → AMP + Cis-hexadec-9-enoyl-[acyl-carrier protein] (n-C16:1) + Diphosphate in the cytosol. Acyl-[acyl-carrier-protein] synthetase  (n-C16:1), encoded by WP_077114779.1 or WP_081511492.1.
- Acyl carrier protein + ATP + Octadecenoate (n-C18:1) → AMP + Cis-octadec-11-enoyl-[acyl-carrier protein] (n-C18:1) + Diphosphate in the cytosol. Acyl-[acyl-carrier-protein] synthetase  (n-C18:1), encoded by WP_077114779.1 or WP_081511492.1.
- Acyl carrier protein + ATP + Octadecanoate (n-C18:0) → AMP + Octadecanoyl-ACP (n-C18:0ACP) + Diphosphate in the cytosol. Acyl-[acyl-carrier-protein] synthetase  (n-C18:0) (EC 6.2.1.20), encoded by WP_077114779.1 or WP_081511492.1.
- Acyl carrier protein + ATP + Dodecanoate (n-C12:0) → AMP + Dodecanoyl-ACP (n-C12:0ACP) + Diphosphate in the cytosol. Acyl-[acyl-carrier-protein] synthetase  (n-C12:0) (EC 6.2.1.), encoded by WP_077114779.1 or WP_081511492.1.
- Acyl carrier protein + ATP + Decanoate (n-C10:0) → AMP + Decanoyl-ACP (n-C10:0ACP) + Diphosphate in the cytosol. Acyl-[acyl-carrier-protein] synthetase  (n-C10:0) (EC 6.2.1.20), encoded by WP_077114779.1 or WP_081511492.1.
- Acyl carrier protein + ATP + Octanoate (n-C8:0) → AMP + Octanoyl-ACP (n-C8:0ACP) + Diphosphate in the cytosol. Acyl-[acyl-carrier-protein] synthetase  (n-C8:0) (EC 6.2.1.), encoded by WP_077114779.1 or WP_081511492.1.
- Trans-Dec-2-enoyl-[acyl-carrier protein] ⇌ Cis-dec-3-enoyl-[acyl-carrier protein] (n-C10:1) in the cytosol. Trans-2-decenoyl-ACP isomerase, no gene assigned.
- Cis-dec-3-enoyl-[acyl-carrier protein] (n-C10:1) + H+ + Malonyl-[acyl-carrier protein] → 3-oxo-cis-dodec-5-enoyl-[acyl-carrier protein] + Acyl carrier protein + CO2 in the cytosol. 3-oxoacyl-[acyl-carrier-protein] synthase (n-C12:1) (EC 2.3.1.41), encoded by WP_081512209.1.
- 3-oxo-cis-dodec-5-enoyl-[acyl-carrier protein] + H+ + NADPH → (R)-3-hydroxy-cis-dodec-5-enoyl-[acyl-carrier protein] + NADP+ in the cytosol. 3-oxoacyl-[acyl-carrier-protein] reductase (n-C12:1) (EC 1.1.1.100), encoded by WP_077116573.1 or WP_077120086.1 or WP_077120280.1 or WP_081514503.1 or WP_081514862.1.
- (R)-3-hydroxy-cis-dodec-5-enoyl-[acyl-carrier protein] → H2O + Trans-3-cis-5-dodecenoyl-[acyl-carrier protein] in the cytosol. 3-hydroxyacyl-[acyl-carrier-protein] dehydratase (n-C12:1) (EC 4.2.1.61), no gene assigned.
- H+ + NADH + Trans-3-cis-5-dodecenoyl-[acyl-carrier protein] → Cis-dodec-5-enoyl-[acyl-carrier protein] (n-C12:1) + NAD+ in the cytosol. Enoyl-[acyl-carrier-protein] reductase (NADH) (n-C12:1) (EC 1.3.1.9), encoded by WP_077115995.1.
- Cis-dodec-5-enoyl-[acyl-carrier protein] (n-C12:1) + H+ + Malonyl-[acyl-carrier protein] → 3-oxo-cis-myristol-7-eoyl-[acyl-carrier protein] + Acyl carrier protein + CO2 in the cytosol. 3-oxoacyl-[acyl-carrier-protein] synthase (n-C14:1) (EC 2.3.1.41), encoded by WP_081512209.1.
- 3-oxo-cis-myristol-7-eoyl-[acyl-carrier protein] + H+ + NADPH → (R)-3-hydroxy-cis-myristol-7-eoyl-[acyl-carrier protein] + NADP+ in the cytosol. 3-oxoacyl-[acyl-carrier-protein] reductase (n-C14:1) (EC 1.1.1.100), encoded by WP_077116573.1 or WP_077120086.1 or WP_077120280.1 or WP_081514503.1 or WP_081514862.1.
- (R)-3-hydroxy-cis-myristol-7-eoyl-[acyl-carrier protein] → H2O + Trans-3-cis-7-myristoleoyl-[acyl-carrier protein] in the cytosol. 3-hydroxyacyl-[acyl-carrier-protein] dehydratase (n-C14:1) (EC 4.2.1.61), no gene assigned.
- H+ + NADH + Trans-3-cis-7-myristoleoyl-[acyl-carrier protein] → NAD+ + Cis-tetradec-7-enoyl-[acyl-carrier protein] (n-C14:1) in the cytosol. Enoyl-[acyl-carrier-protein] reductase (NADH) (n-C14:1) (EC 1.3.1.9), encoded by WP_077115995.1.
- 2 D-Alanine + ATP ⇌ ADP + D-Alanyl-D-alanine + H+ + Phosphate in the cytosol. D-alanine-D-alanine ligase (reversible) (EC 6.3.2.4), encoded by WP_077115840.1.
- D-Alanyl-D-alanine + ATP + UDP-N-acetylmuramoyl-L-alanyl-D-gamma-glutamyl-meso-2,6-diaminopimelate → ADP + H+ + Phosphate + UDP-N-acetylmuramoyl-L-alanyl-D-glutamyl-meso-2,6-diaminopimeloyl-D-alanyl-D-alanine in the cytosol. UDP-N-acetylmuramoyl-L-alanyl-D-glutamyl-meso-2,6-diaminopimeloyl-D-alanyl-D-alanine synthetase (EC 6.3.2.10), encoded by WP_077121514.1.
- Undecaprenyl phosphate + UDP-N-acetylmuramoyl-L-alanyl-D-glutamyl-meso-2,6-diaminopimeloyl-D-alanyl-D-alanine → Undecaprenyl-diphospho-N-acetylmuramoyl-L-alanyl-D-glutamyl-meso-2,6-diaminopimeloyl-D-alanyl-D-alanine + UMP in the cytosol. Phospho-N-acetylmuramoyl-pentapeptide-transferase (meso-2,6-diaminopimelate) (EC 2.7.8.13), encoded by WP_077121516.1.
- UDP-N-acetyl-D-glucosamine + Undecaprenyl-diphospho-N-acetylmuramoyl-L-alanyl-D-glutamyl-meso-2,6-diaminopimeloyl-D-alanyl-D-alanine → H+ + Undecaprenyl-diphospho-N-acetylmuramoyl-(N-acetylglucosamine)-L-ala-D-glu-meso-2,6-diaminopimeloyl-D-ala-D-ala + UDP in the cytosol. UDP-N-acetylglucosamine-N-acetylmuramyl-(pentapeptide)pyrophosphoryl-undecaprenol N-acetylglucosamine transferase (EC 2.4.1.227), encoded by WP_081512341.1.
- Ethanolamine → Acetaldehyde + Ammonium in the cytosol. Ethanolamine ammonia-lyase (EC 4.3.1.7), encoded by WP_077117887.1 and WP_077117889.1.
- ATP [cytosol] + CoA [cytosol] + Decanoate (n-C10:0) [periplasm] + H+ [periplasm] → AMP [cytosol] + Decanoyl-CoA (n-C10:0CoA) [cytosol] + H+ [cytosol] + Diphosphate [cytosol]. Fatty-acid-CoA ligase (decanoate transport via vectoral Co-A coupling), encoded by WP_077115321.1 or WP_077115878.1 or WP_077116645.1 or WP_077117210.1 or WP_077120184.1 or WP_081513146.1.
- Decanoyl-CoA (n-C10:0CoA) + H2O → CoA + Decanoate (n-C10:0) + H+ in the cytosol. Fatty-acid-CoA thioesterase (decanoate) (EC 3.1.2.2), no gene assigned.
- ATP [cytosol] + CoA [cytosol] + Dodecanoate (n-C12:0) [periplasm] + H+ [periplasm] → AMP [cytosol] + Dodecanoyl-CoA (n-C12:0CoA) [cytosol] + H+ [cytosol] + Diphosphate [cytosol]. Fatty-acid-CoA ligase (dodecanoate transport via vectoral Co-A coupling), encoded by WP_077115321.1 or WP_077115878.1 or WP_077116645.1 or WP_077117210.1 or WP_077120184.1 or WP_081513146.1.
- ATP [cytosol] + CoA [cytosol] + H+ [periplasm] + Tetradecanoate (n-C14:0) [periplasm] → AMP [cytosol] + H+ [cytosol] + Diphosphate [cytosol] + Tetradecanoyl-CoA (n-C14:0CoA) [cytosol]. Fatty-acid-CoA ligase (tetradecanoate transport via vectoral Co-A coupling), encoded by WP_077115321.1 or WP_077115878.1 or WP_077116645.1 or WP_077117210.1 or WP_077120184.1 or WP_081513146.1.
- H2O + Tetradecanoyl-CoA (n-C14:0CoA) → CoA + H+ + Tetradecanoate (n-C14:0) in the cytosol. Fatty-acid-CoA thioesterase (tetradecanoate) (EC 3.1.2.2), encoded by WP_077120040.1.
- ATP [cytosol] + CoA [cytosol] + H+ [periplasm] + Tetradecenoate (n-C14:1) [periplasm] → AMP [cytosol] + H+ [cytosol] + Diphosphate [cytosol] + Tetradecenoyl-CoA (n-C14:1CoA) [cytosol]. Fatty-acid-CoA ligase (tetradecenoate transport via vectoral Co-A coupling), encoded by WP_077115321.1 or WP_077116645.1 or WP_077120184.1 or WP_081513146.1.
- ATP [cytosol] + CoA [cytosol] + H+ [periplasm] + Hexadecanoate (n-C16:0) [periplasm] → AMP [cytosol] + H+ [cytosol] + Palmitoyl-CoA (n-C16:0CoA) [cytosol] + Diphosphate [cytosol]. Fatty-acid-CoA ligase (hexadecanoate transport via vectoral Co-A coupling), encoded by WP_077115321.1 or WP_077115878.1 or WP_077116645.1 or WP_077117210.1 or WP_077120184.1 or WP_081513146.1.
- H2O + Palmitoyl-CoA (n-C16:0CoA) → CoA + H+ + Hexadecanoate (n-C16:0) in the cytosol. Fatty-acid-CoA thioesterase (hexadecanoate) (EC 3.1.2.22), encoded by WP_077120040.1.
- ATP [cytosol] + CoA [cytosol] + H+ [periplasm] + Hexadecenoate (n-C16:1) [periplasm] → AMP [cytosol] + H+ [cytosol] + Hexadecenoyl-CoA (n-C16:1CoA) [cytosol] + Diphosphate [cytosol]. Fatty-acid-CoA ligase (hexadecenoate transport via vectoral Co-A coupling), encoded by WP_077115321.1 or WP_077116645.1 or WP_077120184.1 or WP_081513146.1.
- ATP [cytosol] + CoA [cytosol] + H+ [periplasm] + Octadecanoate (n-C18:0) [periplasm] → AMP [cytosol] + H+ [cytosol] + Diphosphate [cytosol] + Stearoyl-CoA (n-C18:0CoA) [cytosol]. Fatty-acid-CoA ligase (octadecanoate transport via vectoral Co-A coupling), encoded by WP_077115321.1 or WP_077116645.1 or WP_077120184.1 or WP_081513146.1.
- H2O + Stearoyl-CoA (n-C18:0CoA) → CoA + H+ + Octadecanoate (n-C18:0) in the cytosol. Fatty-acid-CoA thioesterase (octadecanoate) (EC 3.1.2.2), encoded by WP_077120040.1.
- ATP [cytosol] + CoA [cytosol] + H+ [periplasm] + Octadecenoate (n-C18:1) [periplasm] → AMP [cytosol] + H+ [cytosol] + Octadecenoyl-CoA (n-C18:1CoA) [cytosol] + Diphosphate [cytosol]. Fatty-acid-CoA ligase (octadecenoate transport via vectoral Co-A coupling), encoded by WP_077115321.1 or WP_077116645.1 or WP_077120184.1 or WP_081513146.1.
- ATP [cytosol] + CoA [cytosol] + H+ [periplasm] + Hexanoate (n-C6:0) [periplasm] → AMP [cytosol] + H+ [cytosol] + Hexanoyl-CoA (n-C6:0CoA) [cytosol] + Diphosphate [cytosol]. Fatty-acid-CoA ligase (hexanoate transport via vectoral Co-A coupling), encoded by WP_077115321.1 or WP_077115878.1 or WP_077116645.1 or WP_077117210.1 or WP_077120184.1 or WP_081513146.1.
- ATP [cytosol] + CoA [cytosol] + H+ [periplasm] + Octanoate (n-C8:0) [periplasm] → AMP [cytosol] + H+ [cytosol] + Octanoyl-CoA (n-C8:0CoA) [cytosol] + Diphosphate [cytosol]. Fatty-acid-CoA ligase (octanoate transport via vectoral Co-A coupling), encoded by WP_077115321.1 or WP_077115878.1 or WP_077116645.1 or WP_077117210.1 or WP_077120184.1 or WP_081513146.1.
- H2O + Octanoyl-CoA (n-C8:0CoA) → CoA + H+ + Octanoate (n-C8:0) in the cytosol. Fatty-acid-CoA thioesterase (octanoate), no gene assigned.
- Acetyl-CoA + D-Glucosamine 1-phosphate → N-Acetyl-D-glucosamine 1-phosphate + CoA + H+ in the cytosol. Glucosamine-1-phosphate N-acetyltransferase (EC 2.3.1.157), encoded by WP_081514391.1.
- N-Acetyl-D-glucosamine 1-phosphate + H+ + UTP → Diphosphate + UDP-N-acetyl-D-glucosamine in the cytosol. UDP-N-acetylglucosamine diphosphorylase (EC 2.7.7.23), encoded by WP_081514391.1.
- Phosphoenolpyruvate + UDP-N-acetyl-D-glucosamine → Phosphate + UDP-N-acetyl-3-O-(1-carboxyvinyl)-D-glucosamine in the cytosol. UDP-N-acetylglucosamine 1-carboxyvinyltransferase (EC 2.5.1.7), encoded by WP_077119577.1.
- H+ + NADPH + UDP-N-acetyl-3-O-(1-carboxyvinyl)-D-glucosamine → NADP+ + UDP-N-acetylmuramate in the cytosol. UDP-N-acetylenolpyruvoylglucosamine reductase (EC 1.3.1.98), encoded by WP_081511467.1.
- L-Alanine + ATP + UDP-N-acetylmuramate → ADP + H+ + Phosphate + UDP-N-acetylmuramoyl-L-alanine in the cytosol. UDP-N-acetylmuramoyl-L-alanine synthetase (EC 6.3.2.8), encoded by WP_077121522.1.
- ATP + D-Glutamate + UDP-N-acetylmuramoyl-L-alanine → ADP + H+ + Phosphate + UDP-N-acetylmuramoyl-L-alanyl-D-glutamate in the cytosol. UDP-N-acetylmuramoyl-L-alanyl-D-glutamate synthetase (EC 6.3.2.9), encoded by WP_077121518.1.
- Meso-2,6-Diaminoheptanedioate + ATP + UDP-N-acetylmuramoyl-L-alanyl-D-glutamate → ADP + H+ + Phosphate + UDP-N-acetylmuramoyl-L-alanyl-D-gamma-glutamyl-meso-2,6-diaminopimelate in the cytosol. UDP-N-acetylmuramoyl-L-alanyl-D-glutamyl-meso-2,6-diaminopimelate synthetase (EC 6.3.2.13), encoded by WP_077118775.1 or WP_081515043.1.
- CTP + D-Glucose 1-phosphate + H+ ⇌ Diphosphate + CDP-glucose in the cytosol. Alpha-D-glucose cytidylyltransferase (EC 2.7.7.33), no gene assigned.
- CDP-glucose → H2O + CDP-4-dehydro-6-deoxy-D-glucose in the cytosol. CDP glucose 4 6 dehydratase (EC 4.2.1.45), no gene assigned.
- H+ + NADH + CDP-4-dehydro-6-deoxy-D-glucose → H2O + NAD+ + CDP-4-dehydro-3-6-dideoxy-D-glucose in the cytosol. CDP 4 dehydro 6 deoxyglucose reductase, no gene assigned.
- H+ + NADH + CDP-4-dehydro-3-6-dideoxy-D-glucose → NAD+ + CDP-abequose in the cytosol. CDP abequose synthase, no gene assigned.
- CDP-abequose + Undecaprenyl diphosphate galactose-rhamnose-mannose → CDP + H+ + Undecaprenyl diphosphate galactose-rhamnose-mannose-abequose in the cytosol. Abequosyl transferase, no gene assigned.
- Acetyl-CoA + Undecaprenyl diphosphate galactose-rhamnose-mannose-abequose → CoA + Undecaprenyl diphosphate galactose-rhamnose-mannose-abequose-acetyl in the cytosol. O-antigen Acetyl-Transferase, no gene assigned.
- DTTP + D-Glucose 1-phosphate + H+ → DTDPglucose + Diphosphate in the cytosol. Glucose-1-phosphate thymidylyltransferase (EC 2.7.7.24), encoded by WP_081514446.1.
- DTDPglucose → DTDP-4-dehydro-6-deoxy-D-glucose + H2O in the cytosol. DTDPglucose 4,6-dehydratase (EC 4.2.1.46), encoded by WP_077116019.1 or WP_077120748.1 or WP_081514448.1.
- DTDP-4-dehydro-6-deoxy-D-glucose → DTDP-4-dehydro-6-deoxy-L-mannose in the cytosol. DTDP-4-dehydrorhamnose 3,5-epimerase (EC 5.1.3.13), encoded by WP_081514525.1.
- DTDP-4-dehydro-6-deoxy-L-mannose + H+ + NADPH → DTDP-L-rhamnose + NADP+ in the cytosol. DTDP-4-dehydrorhamnose reductase (EC 1.1.1.133), encoded by WP_077121627.1.
- DTDP-L-rhamnose + Undecaprenyl diphosphate galactose → DTDP + H+ + Undecaprenyl diphosphate galactose-rhamnose in the cytosol. Rhamnosyl transferase, no gene assigned.
- GDP-D-mannose + Undecaprenyl diphosphate galactose-rhamnose → GDP + H+ + Undecaprenyl diphosphate galactose-rhamnose-mannose in the cytosol. Mannosyl transferase, no gene assigned.
- D-Glucose 1-phosphate + H+ + UTP → Diphosphate + UDPglucose in the cytosol. UTP-glucose-1-phosphate uridylyltransferase (irreversible) (EC 2.7.7.9), encoded by WP_077116910.1 or WP_077121544.1.
- D-Fructose 6-phosphate + L-Glutamine → D-Glucosamine 6-phosphate + L-Glutamate in the cytosol. Glutamine-fructose-6-phosphate transaminase (EC 2.6.1.16), encoded by WP_077116831.1.
- D-Glucosamine 1-phosphate ⇌ D-Glucosamine 6-phosphate in the cytosol. Phosphoglucosamine mutase (EC 5.4.2.10), no gene assigned.
- D-Glutamate ⇌ L-Glutamate in the cytosol. Glutamate racemase (EC 5.1.1.3), encoded by WP_077119337.1.
- GDP + H+ + D-Mannose 1-phosphate → GDP-D-mannose + Phosphate in the cytosol. Mannose-1-phosphate guanylyltransferase (GDP) (EC 2.7.7.22), encoded by WP_077121603.1.
- GDP-D-mannose + H2O → GDP + H+ + D-Mannose in the cytosol. GDP-mannose mannosyl hydrolase, no gene assigned.
- H2O + 1D-myo-Inositol 1-phosphate → Myo-Inositol + Phosphate in the cytosol. Myo-inositol 1-phosphatase (EC 3.1.3.25), encoded by WP_077119903.1 or WP_081511636.1.
- H2O + Undecaprenyl diphosphate → H+ + Phosphate + Undecaprenyl phosphate in the cytosol. Undecaprenyl-diphosphatase, encoded by WP_081513644.1.
- 2 H+ + Undecaprenyl phosphate + UDPgalactose → UMP + Undecaprenyl diphosphate galactose in the cytosol. Undecaprenol-phosphate galactosephosphotransferase, no gene assigned.

Genes: WP_077116573.1, WP_077120086.1, WP_077120280.1, WP_081514503.1, WP_081514862.1, WP_081512209.1, WP_077114779.1, WP_081511492.1, WP_077115840.1, WP_077115995.1, WP_077117887.1, WP_077117889.1, WP_077120040.1, WP_077115321.1, WP_077115878.1, WP_077116645.1, WP_077117210.1, WP_077120184.1, WP_081513146.1, WP_081514391.1, WP_081514446.1, WP_077116910.1, WP_077121544.1, WP_077116831.1, WP_077119337.1, WP_077121603.1, WP_077119903.1, WP_081511636.1, WP_077121516.1, WP_081514525.1, WP_077121627.1, WP_077116019.1, WP_077120748.1, WP_081514448.1, WP_077118775.1, WP_081515043.1, WP_077119577.1, WP_081512341.1, WP_077121518.1, WP_077121522.1, WP_081511467.1, WP_081513644.1, WP_077121514.1

Subsystem: Cell Envelope Biosynthesis